Transport, Outer Membrane in Paenibacillus terrigena DSM 21567
Subsystem of EMBL GEMs Paenibacillus terrigena DSM 21567, a genome-scale metabolic model of Paenibacillus terrigena DSM 21567. It holds 15 reactions and 3 genes.
The model file names no subsystems; reactions are grouped by the subsystem or pathway that their identifiers have in BiGG, VMH, KEGG or MetaCyc, so a group may be only a fragment of its pathway.

1. Ketogluconate transport via diffusion  extracellular to periplasm
   2-Dehydro-D-gluconate [extracellular space] <-> 2-Dehydro-D-gluconate [periplasm]

2. 3-methylbutanoic acid transport via diffusion (extracellular to periplasm)
   3-Methylbutanoic acid [extracellular space] <-> 3-Methylbutanoic acid [periplasm]
   Genes: WP_018758711.1 or WP_018759316.1

3. 3OXOADPt LPAREN ex RPAREN
   3-Oxoadipate [extracellular space] <-> 3-Oxoadipate [periplasm]

4. 4-hydroxybenzaldehyde transport via diffusion (extracellular to periplasm)
   4-Hydroxybenzaldehyde [extracellular space] <-> 4-Hydroxybenzaldehyde [periplasm]
   Genes: WP_018758711.1 or WP_018759316.1

5. Adenosine transport via diffusion (extracellular to periplasm)
   Adenosine [extracellular space] <-> Adenosine [periplasm]

6. Benzaldehyde transport via diffusion (Extra-organism to periplasm)
   Benzaldehyde [periplasm] <-> Benzaldehyde [extracellular space]
   Genes: WP_018758711.1 or WP_018759316.1

7. Benzoate transport via diffusion (extracellular to periplasm)
   Benzoate [extracellular space] <-> Benzoate [periplasm]
   Genes: WP_018758711.1 or WP_018759316.1

8. Cromate transport via diffusion (extracellular to periplasm)
   Chromate [extracellular space] <-> Chromate [periplasm]
   Genes: WP_018758711.1 or WP_018759316.1

9. Guanine transport via diffusion (extracellular to periplasm)
   Guanine [extracellular space] <-> Guanine [periplasm]
   Genes: WP_018758711.1 or WP_018759316.1

10. 4-hydroxyphenylacetate transport via diffusion (extracellular to periplasm)
   4-Hydroxyphenylacetate [extracellular space] <-> 4-Hydroxyphenylacetate [periplasm]
   Genes: WP_018754818.1

11. Nitrogen exchange, diffusion (extra-organism to periplasm)
   Nitrogen [extracellular space] <-> Nitrogen [periplasm]
   Genes: WP_018758711.1 or WP_018759316.1

12. Oxalate:Formate antiporter (extracellular to periplasm)
   Oxalate [extracellular space] <-> Oxalate [periplasm]
   Genes: WP_018758711.1 or WP_018759316.1

13. Salmochelin S4 Fe III transport via ton system extracellular
   H+ [periplasm] + Salmochelin-S4-Fe-III [extracellular space] -> H+ [cytosol] + Salmochelin-S4-Fe-III [periplasm]

14. Toluene  outer membrane porin transport
   Toluene [extracellular space] <-> Toluene [periplasm]
   Genes: WP_018758711.1 or WP_018759316.1

15. Uridine transport via diffusion (extracellular to periplasm)
   Uridine [extracellular space] <-> Uridine [periplasm]

Genes: WP_018758711.1, WP_018759316.1, WP_018754818.1